Novobiocin biosynthesis - Leuconostoc gelidum JB7
KEGG pathway lge00401
Organism: Leuconostoc gelidum JB7 (Prokaryotes > Bacteria > Bacilli > Leuconostoc)
Derived from the reference map by orthology, which does not show that the pathway is active here.
Class: Metabolism > Biosynthesis of other secondary metabolites

Reactions
- L-Tyrosine <=> 3-(4-Hydroxyphenyl)pyruvate. L-Tyrosine + 2-Oxoglutarate <=> 3-(4-Hydroxyphenyl)pyruvate + L-Glutamate (R00734, EC 2.6.1.9). Catalysed by histidinol-phosphate aminotransferase: C269_03025.
- Prephenate => 3-(4-Hydroxyphenyl)pyruvate. Prephenate + NAD+ <=> 3-(4-Hydroxyphenyl)pyruvate + CO2 + NADH + H+ (R01728, EC 1.3.1.12). Catalysed by prephenate dehydrogenase: C269_05505.
